N-acetylneuraminate metabolism in Streptomyces avermitilis MA-4680 = NBRC 14893

Class: Amino-sugar metabolism. Proteins placed by automatic annotation (unreviewed entries).

Member: N-acylneuraminate cytidylyltransferase (EC 2.7.7.43). Genes: SAVERM_3374 (Q82HY3)
  an N-acylneuraminate + CTP = a CMP-N-acyl-beta-neuraminate + diphosphate [RHEA:11344]
